Taurine and hypotaurine metabolism - Shewanella livingstonensis
KEGG pathway slj00430
Organism: Shewanella livingstonensis (Prokaryotes > Bacteria > other Gammaproteobacteria > Shewanella)
The steps and any description are KEGG's general ones. This genome's genes are matched to them by orthology.
Class: Metabolism > Metabolism of other amino acids

Phosphate acetyltransferase-acetate kinase pathway, acetyl-CoA => acetate (module M00579, complete in this genome):
(1) Acetyl-CoA <=> Acetyl phosphate. Acetyl-CoA + Orthophosphate <=> CoA + Acetyl phosphate (R00230, EC 2.3.1.8). Catalysed by phosphate acetyltransferase: EGC82_08700.
(2) Acetyl phosphate <=> Acetate. ATP + Acetate <=> ADP + Acetyl phosphate (R00315, EC 2.7.2.1). Catalysed by acetate kinase: EGC82_08705.

Further reactions:
  L-Glutamate => 2-Oxoglutarate. L-Glutamate + NAD+ + H2O <=> 2-Oxoglutarate + Ammonia + NADH + H+ (R00243, EC 1.4.1.2). Catalysed by glutamate dehydrogenase: EGC82_10030.
  Taurine => 5-L-Glutamyl-taurine. (5-L-Glutamyl)-peptide + Taurine <=> Peptide + 5-L-Glutamyl-taurine (R01687, EC 2.3.2.2). Catalysed by gamma-glutamyltranspeptidase / glutathione hydrolase: ggt (EGC82_09505).
  L-Alanine <=> Pyruvate. L-Alanine + NAD+ + H2O <=> Pyruvate + Ammonia + NADH + H+ (R00396, EC 1.4.1.1). Catalysed by alanine dehydrogenase: ald (EGC82_12715).

Compounds on the reference map, across all species:
Pyruvate; Acetyl-CoA; L-Glutamate; 2-Oxoglutarate; Acetate; L-Alanine; Acetaldehyde; Sulfite; L-Cysteine; Acetyl phosphate; Taurine; L-Cysteate; Hypotaurine; Sulfoacetaldehyde; 3-Sulfino-L-alanine; Cysteamine; Taurocyamine; N-Phosphotaurocyamine; Taurocholate; 2-Hydroxyethanesulfonate; 5-L-Glutamyl-taurine; Aminoacetaldehyde; Sulfoacetate; Sulfoacetyl-CoA

Modules complete in this genome:
  Phosphate acetyltransferase-acetate kinase pathway, acetyl-CoA => acetate (M00579)

Related pathways:
  Cysteine and methionine metabolism; Cyanoamino acid metabolism; Glutathione metabolism; Pyruvate metabolism; Sulfur metabolism
